Organism: Hordeum vulgare
Source: PlantRegMap
Method: promoter scan with the factor's binding motif, no further support

Genes with the motif in their promoter (235):
MLOC_25883, MLOC_81636, MLOC_29992, MLOC_5946, MLOC_13163, MLOC_14402, MLOC_60754, MLOC_74100, MLOC_2849, MLOC_5496, MLOC_56161, MLOC_65731, MLOC_59788, MLOC_63706, MLOC_61297, MLOC_11854, MLOC_31665, MLOC_1081, MLOC_19633, MLOC_25818, MLOC_48173, MLOC_14852, MLOC_10084, MLOC_48157, MLOC_12883,
MLOC_49005, MLOC_11116, MLOC_61784, MLOC_59725, MLOC_55032, MLOC_78196, MLOC_63270, MLOC_43541, MLOC_16652, MLOC_67215, MLOC_5195, MLOC_75101, MLOC_50327, MLOC_6556, MLOC_54463, MLOC_30192, MLOC_11036, MLOC_78591, MLOC_26940, MLOC_22833, MLOC_10629, MLOC_23755, MLOC_53418, MLOC_9973, MLOC_36942,
MLOC_37282, MLOC_5735, MLOC_14367, MLOC_7466, MLOC_7972, MLOC_51142, MLOC_28044, MLOC_1982, MLOC_72646, MLOC_8120, MLOC_72735, MLOC_69265, MLOC_78521, MLOC_67023, MLOC_47465, MLOC_18359, MLOC_44415, MLOC_6034, MLOC_18867, MLOC_17191, MLOC_38268, MLOC_58483, MLOC_75215, MLOC_72365, MLOC_6318,
MLOC_44424, MLOC_59050, MLOC_56369, MLOC_59997, MLOC_68791, MLOC_65224, MLOC_4770, MLOC_71497, MLOC_50844, MLOC_51841, MLOC_51011, MLOC_72433, MLOC_23189, MLOC_70775, MLOC_27324, MLOC_74531, MLOC_79955, MLOC_59341, MLOC_49087, MLOC_54117, MLOC_5739, MLOC_72349, MLOC_44597, MLOC_79731, MLOC_21442,
MLOC_22171, MLOC_14665, MLOC_38579, MLOC_72677, MLOC_13960, MLOC_81952, MLOC_17820, MLOC_63087, MLOC_45727, MLOC_57192, MLOC_16610, MLOC_9911, MLOC_39105, MLOC_44355, MLOC_67109, MLOC_63287, MLOC_39594, MLOC_39327, MLOC_9826, MLOC_5944, MLOC_79728, MLOC_20487, MLOC_46635, MLOC_54763, MLOC_26105,
MLOC_79191, MLOC_6353, MLOC_37205, MLOC_11869, MLOC_18781, MLOC_66935, MLOC_6156, MLOC_13781, MLOC_20548, MLOC_38034, MLOC_45421, MLOC_15485, MLOC_53035, MLOC_52710, MLOC_34470, MLOC_36357, MLOC_8492, MLOC_54883, MLOC_5772, MLOC_69668, MLOC_2917, MLOC_2950, MLOC_13156, MLOC_2207, MLOC_78993,
MLOC_60620, MLOC_11389, MLOC_5001, MLOC_60784, MLOC_27539, MLOC_67628, MLOC_62344, MLOC_32526, MLOC_5608, MLOC_56651, MLOC_78282, MLOC_66113, MLOC_75825, MLOC_73122, MLOC_8944, MLOC_74682, MLOC_61466, MLOC_64399, MLOC_74226, MLOC_11678, MLOC_70101, MLOC_74189, MLOC_14086, MLOC_57066, MLOC_11874,
MLOC_5523, MLOC_7058, MLOC_19702, MLOC_58287, MLOC_11149, MLOC_34251, MLOC_65542, MLOC_6424, MLOC_65644, MLOC_57730, MLOC_6557, MLOC_65985, MLOC_37752, MLOC_62787, MLOC_11286, MLOC_68071, MLOC_62464, MLOC_67928, MLOC_69453, MLOC_75333, MLOC_44404, MLOC_34109, MLOC_50030, MLOC_15416, MLOC_8028,
MLOC_70799, MLOC_73747, MLOC_44175, MLOC_19175, MLOC_10651, MLOC_11979, MLOC_61153, MLOC_46547, MLOC_12967, MLOC_1107, MLOC_13886, MLOC_15543, MLOC_51793, MLOC_12637, MLOC_71931, MLOC_68885, MLOC_68597, MLOC_16236, MLOC_21310, MLOC_69019, MLOC_815, MLOC_43908, MLOC_28582, MLOC_48911, MLOC_58526,
MLOC_59678, MLOC_5217, MLOC_45554, MLOC_6527, MLOC_15832, MLOC_7266, MLOC_55154, MLOC_10833, MLOC_15631, MLOC_16805

Regulon: MLOC_17128 targets
